Organism: Elaeis guineensis
Source: MapMan bin assignment (PLAZA 5.0)

Genes assigned to this bin (2):
- p5.00_sc00007_p0288
- p5.00_sc00037_p0091

MapMan bin: Solute transport > carrier-mediated transport > APC superfamily > cation:chloride co-transporter (CCC)
Identifier: 24.2.3.9
Parent bin: Solute transport > carrier-mediated transport > APC superfamily
